Pentose and glucuronate interconversions in unclassified Ruminococcaceae (metagenomic species pangenome msp_2014)
Subsystem of Gut microbiome atlas model msp_2014, a genome-scale metabolic model of unclassified Ruminococcaceae (metagenomic species pangenome msp_2014). It holds 8 reactions.
The model file names no subsystems; reactions are grouped by the subsystem or pathway that their identifiers have in BiGG, VMH, KEGG or MetaCyc, so a group may be only a fragment of its pathway.

reaction | equation | compartment | EC | gene rule | PMID
rxn01114: ATP:D-ribulose 5-phosphotransferase | ATP + D-Ribulose => ADP + D-Ribulose5-phosphate | cytosol | 2.7.1.16, 2.7.1.47 | - | -
rxn01199: ATP:D-xylulose 5-phosphotransferase | ATP + D-Lyxulose => ADP + D-Xylulose5-phosphate | cytosol | 2.7.1.17 | - | -
rxn04082: L-ribulose-5-phosphate 4-epimerase | L-ribulose-5-phosphate <=> D-Xylulose5-phosphate | cytosol | 5.1.3.4 | - | -
rxn01292: L-Arabinose ketol-isomerase | L-Arabinose <=> L-Ribulose | cytosol | 5.3.1.4 | - | -
rxn01763: ATP:L-ribulose 5-phosphotransferase | ATP + L-Ribulose => ADP + L-ribulose-5-phosphate | cytosol | 2.7.1.16 | - | -
rxn01390: ATP:L-rhamnulose 1-phosphotransferase | ATP + L-Lyxulose <=> ADP + L-Xylulose 1-phosphate | cytosol | 2.7.1.5 | - | -
rxn05122 | H2O + Digalacturonate => 2 D-Galacturonate | cytosol | 3.2.1.67 | - | -
rxn01457: D-Galacturonate ketol-isomerase | D-Galacturonate <=> D-Tagaturonate | cytosol | 5.3.1.12 | - | -